# Fatty acid degradation - Alteromonas sp. Mac2
KEGG pathway alz00071
Organism: Alteromonas sp. Mac2 (Prokaryotes > Bacteria > other Gammaproteobacteria > Alteromonas)
Projected from a reference pathway through KEGG orthologs, so not all of it need apply to this organism.
Class: Metabolism > Lipid metabolism

beta-Oxidation (module M00087, complete in this genome):
Step 1: Palmitoyl-CoA => trans-Hexadec-2-enoyl-CoA. Palmitoyl-CoA + FAD <=> trans-Hexadec-2-enoyl-CoA + FADH2 (R01279, EC 1.3.8.7, 1.3.99.-). Catalysed by acyl-CoA dehydrogenase: AV940_02755, AV940_00655; acyl-CoA dehydrogenase: fadE (AV940_05905), AV940_13670.
Step 2: trans-Hexadec-2-enoyl-CoA <=> (S)-3-Hydroxyhexadecanoyl-CoA. (S)-3-Hydroxyhexadecanoyl-CoA <=> trans-Hexadec-2-enoyl-CoA + H2O (R04738, EC 4.2.1.17). Catalysed by 3-hydroxyacyl-CoA dehydrogenase / enoyl-CoA hydratase / 3-hydroxybutyryl-CoA epimerase: fadJ (AV940_08845); 3-hydroxyacyl-CoA dehydrogenase / enoyl-CoA hydratase / 3-hydroxybutyryl-CoA epimerase / enoyl-CoA isomerase: fadB (AV940_02840).
Step 3: (S)-3-Hydroxyhexadecanoyl-CoA <=> 3-Oxopalmitoyl-CoA. (S)-3-Hydroxyhexadecanoyl-CoA + NAD+ <=> 3-Oxopalmitoyl-CoA + NADH + H+ (R04737, EC 1.1.1.35). Catalysed by 3-hydroxyacyl-CoA dehydrogenase / enoyl-CoA hydratase / 3-hydroxybutyryl-CoA epimerase: fadJ; 3-hydroxyacyl-CoA dehydrogenase / enoyl-CoA hydratase / 3-hydroxybutyryl-CoA epimerase / enoyl-CoA isomerase: fadB; 3-hydroxyacyl-CoA dehydrogenase: AV940_02790.
Step 4: 3-Oxopalmitoyl-CoA <=> Tetradecanoyl-CoA + Acetyl-CoA. Tetradecanoyl-CoA + Acetyl-CoA <=> CoA + 3-Oxopalmitoyl-CoA (R03991, EC 2.3.1.16). Catalysed by acetyl-CoA acyltransferase: AV940_08850, fadA (AV940_02835).
Step 5: Tetradecanoyl-CoA => trans-Tetradec-2-enoyl-CoA. Tetradecanoyl-CoA + FAD <=> trans-Tetradec-2-enoyl-CoA + FADH2 (R03990, EC 1.3.8.7, 1.3.99.-). Catalysed by acyl-CoA dehydrogenase: AV940_02755, AV940_00655; acyl-CoA dehydrogenase: fadE, AV940_13670.
Step 6: trans-Tetradec-2-enoyl-CoA <=> (S)-3-Hydroxytetradecanoyl-CoA. (S)-3-Hydroxytetradecanoyl-CoA <=> trans-Tetradec-2-enoyl-CoA + H2O (R04740, EC 4.2.1.17). Catalysed by 3-hydroxyacyl-CoA dehydrogenase / enoyl-CoA hydratase / 3-hydroxybutyryl-CoA epimerase: fadJ; 3-hydroxyacyl-CoA dehydrogenase / enoyl-CoA hydratase / 3-hydroxybutyryl-CoA epimerase / enoyl-CoA isomerase: fadB.
Step 7: (S)-3-Hydroxytetradecanoyl-CoA <=> 3-Oxotetradecanoyl-CoA. (S)-3-Hydroxytetradecanoyl-CoA + NAD+ <=> 3-Oxotetradecanoyl-CoA + NADH (R04739, EC 1.1.1.35). Catalysed by 3-hydroxyacyl-CoA dehydrogenase / enoyl-CoA hydratase / 3-hydroxybutyryl-CoA epimerase: fadJ; 3-hydroxyacyl-CoA dehydrogenase / enoyl-CoA hydratase / 3-hydroxybutyryl-CoA epimerase / enoyl-CoA isomerase: fadB; 3-hydroxyacyl-CoA dehydrogenase: AV940_02790.
Step 8: 3-Oxotetradecanoyl-CoA <=> Lauroyl-CoA + Acetyl-CoA. Lauroyl-CoA + Acetyl-CoA <=> CoA + 3-Oxotetradecanoyl-CoA (R03858, EC 2.3.1.16). Catalysed by acetyl-CoA acyltransferase: AV940_08850, fadA.
Step 9: Lauroyl-CoA => 2-trans-Dodecenoyl-CoA. Lauroyl-CoA + FAD <=> 2-trans-Dodecenoyl-CoA + FADH2 (R03857, EC 1.3.8.7, 1.3.99.-). Catalysed by acyl-CoA dehydrogenase: AV940_02755, AV940_00655; acyl-CoA dehydrogenase: fadE, AV940_13670.
Step 10: 2-trans-Dodecenoyl-CoA <=> (S)-3-Hydroxydodecanoyl-CoA. (S)-3-Hydroxydodecanoyl-CoA <=> 2-trans-Dodecenoyl-CoA + H2O (R04170, EC 4.2.1.17). Catalysed by 3-hydroxyacyl-CoA dehydrogenase / enoyl-CoA hydratase / 3-hydroxybutyryl-CoA epimerase: fadJ; 3-hydroxyacyl-CoA dehydrogenase / enoyl-CoA hydratase / 3-hydroxybutyryl-CoA epimerase / enoyl-CoA isomerase: fadB.
Step 11: (S)-3-Hydroxydodecanoyl-CoA <=> 3-Oxododecanoyl-CoA. (S)-3-Hydroxydodecanoyl-CoA + NAD+ <=> 3-Oxododecanoyl-CoA + NADH + H+ (R04741, EC 1.1.1.35). Catalysed by 3-hydroxyacyl-CoA dehydrogenase / enoyl-CoA hydratase / 3-hydroxybutyryl-CoA epimerase: fadJ; 3-hydroxyacyl-CoA dehydrogenase / enoyl-CoA hydratase / 3-hydroxybutyryl-CoA epimerase / enoyl-CoA isomerase: fadB; 3-hydroxyacyl-CoA dehydrogenase: AV940_02790.
Step 12: 3-Oxododecanoyl-CoA <=> Decanoyl-CoA + Acetyl-CoA. Decanoyl-CoA + Acetyl-CoA <=> CoA + 3-Oxododecanoyl-CoA (R04742, EC 2.3.1.16). Catalysed by acetyl-CoA acyltransferase: AV940_08850, fadA.
Step 13: Decanoyl-CoA => trans-Dec-2-enoyl-CoA. Decanoyl-CoA + FAD <=> trans-Dec-2-enoyl-CoA + FADH2 (R04754, EC 1.3.8.7, 1.3.99.-). Catalysed by acyl-CoA dehydrogenase: AV940_02755, AV940_00655; acyl-CoA dehydrogenase: fadE, AV940_13670.
Step 14: trans-Dec-2-enoyl-CoA <=> (S)-Hydroxydecanoyl-CoA. (S)-Hydroxydecanoyl-CoA <=> trans-Dec-2-enoyl-CoA + H2O (R04744, EC 4.2.1.17). Catalysed by 3-hydroxyacyl-CoA dehydrogenase / enoyl-CoA hydratase / 3-hydroxybutyryl-CoA epimerase: fadJ; 3-hydroxyacyl-CoA dehydrogenase / enoyl-CoA hydratase / 3-hydroxybutyryl-CoA epimerase / enoyl-CoA isomerase: fadB.
Step 15: (S)-Hydroxydecanoyl-CoA <=> 3-Oxodecanoyl-CoA. (S)-Hydroxydecanoyl-CoA + NAD+ <=> 3-Oxodecanoyl-CoA + NADH + H+ (R04743, EC 1.1.1.35). Catalysed by 3-hydroxyacyl-CoA dehydrogenase: AV940_02790.
Step 16: 3-Oxodecanoyl-CoA <=> Octanoyl-CoA + Acetyl-CoA. Octanoyl-CoA + Acetyl-CoA <=> CoA + 3-Oxodecanoyl-CoA (R03778, EC 2.3.1.16). Catalysed by acetyl-CoA acyltransferase: AV940_08850, fadA.
Step 17: Octanoyl-CoA => trans-Oct-2-enoyl-CoA. Octanoyl-CoA + FAD <=> trans-Oct-2-enoyl-CoA + FADH2 (R03777, EC 1.3.8.7, 1.3.99.-). Catalysed by acyl-CoA dehydrogenase: AV940_02755, AV940_00655; acyl-CoA dehydrogenase: fadE, AV940_13670.
Step 18: trans-Oct-2-enoyl-CoA <=> (S)-3-Hydroxyoctanoyl-CoA. (S)-3-Hydroxyoctanoyl-CoA <=> trans-Oct-2-enoyl-CoA + H2O (R04746, EC 4.2.1.17). Catalysed by 3-hydroxyacyl-CoA dehydrogenase / enoyl-CoA hydratase / 3-hydroxybutyryl-CoA epimerase: fadJ; 3-hydroxyacyl-CoA dehydrogenase / enoyl-CoA hydratase / 3-hydroxybutyryl-CoA epimerase / enoyl-CoA isomerase: fadB.
Step 19: (S)-3-Hydroxyoctanoyl-CoA <=> 3-Oxooctanoyl-CoA. (S)-3-Hydroxyoctanoyl-CoA + NAD+ <=> 3-Oxooctanoyl-CoA + NADH + H+ (R04745, EC 1.1.1.35). Catalysed by 3-hydroxyacyl-CoA dehydrogenase / enoyl-CoA hydratase / 3-hydroxybutyryl-CoA epimerase: fadJ; 3-hydroxyacyl-CoA dehydrogenase / enoyl-CoA hydratase / 3-hydroxybutyryl-CoA epimerase / enoyl-CoA isomerase: fadB; 3-hydroxyacyl-CoA dehydrogenase: AV940_02790.
Step 20: 3-Oxooctanoyl-CoA <=> Hexanoyl-CoA + Acetyl-CoA. Hexanoyl-CoA + Acetyl-CoA <=> CoA + 3-Oxooctanoyl-CoA (R04747, EC 2.3.1.16). Catalysed by acetyl-CoA acyltransferase: AV940_08850, fadA.
Step 21: Hexanoyl-CoA => trans-Hex-2-enoyl-CoA. Hexanoyl-CoA + FAD <=> trans-Hex-2-enoyl-CoA + FADH2 (R04751, EC 1.3.8.7, 1.3.99.-). Catalysed by acyl-CoA dehydrogenase: AV940_02755, AV940_00655; acyl-CoA dehydrogenase: fadE, AV940_13670.
Step 22: trans-Hex-2-enoyl-CoA <=> (S)-Hydroxyhexanoyl-CoA. (S)-Hydroxyhexanoyl-CoA <=> trans-Hex-2-enoyl-CoA + H2O (R04749, EC 4.2.1.17). Catalysed by 3-hydroxyacyl-CoA dehydrogenase / enoyl-CoA hydratase / 3-hydroxybutyryl-CoA epimerase: fadJ; 3-hydroxyacyl-CoA dehydrogenase / enoyl-CoA hydratase / 3-hydroxybutyryl-CoA epimerase / enoyl-CoA isomerase: fadB.
Step 23: (S)-Hydroxyhexanoyl-CoA <=> 3-Oxohexanoyl-CoA. (S)-Hydroxyhexanoyl-CoA + NAD+ <=> 3-Oxohexanoyl-CoA + NADH + H+ (R04748, EC 1.1.1.35). Catalysed by 3-hydroxyacyl-CoA dehydrogenase / enoyl-CoA hydratase / 3-hydroxybutyryl-CoA epimerase: fadJ; 3-hydroxyacyl-CoA dehydrogenase / enoyl-CoA hydratase / 3-hydroxybutyryl-CoA epimerase / enoyl-CoA isomerase: fadB; 3-hydroxyacyl-CoA dehydrogenase: AV940_02790.
Step 24: 3-Oxohexanoyl-CoA <=> Butanoyl-CoA + Acetyl-CoA. Acetyl-CoA + Butanoyl-CoA <=> CoA + 3-Oxohexanoyl-CoA (R01177, EC 2.3.1.16, 2.3.1.9). Catalysed by acetyl-CoA C-acetyltransferase: AV940_02795, AV940_07110; acetyl-CoA acyltransferase: AV940_08850, fadA.
Step 25: Butanoyl-CoA => Crotonoyl-CoA. Butanoyl-CoA + FAD <=> FADH2 + Crotonoyl-CoA (R01175, EC 1.3.8.7, 1.3.99.-). Catalysed by acyl-CoA dehydrogenase: AV940_02755, AV940_00655; acyl-CoA dehydrogenase: fadE, AV940_13670.
Step 26: Crotonoyl-CoA <=> (S)-3-Hydroxybutanoyl-CoA. (S)-3-Hydroxybutanoyl-CoA <=> Crotonoyl-CoA + H2O (R03026, EC 4.2.1.17). Catalysed by 3-hydroxyacyl-CoA dehydrogenase / enoyl-CoA hydratase / 3-hydroxybutyryl-CoA epimerase: fadJ; 3-hydroxyacyl-CoA dehydrogenase / enoyl-CoA hydratase / 3-hydroxybutyryl-CoA epimerase / enoyl-CoA isomerase: fadB.
Step 27: (S)-3-Hydroxybutanoyl-CoA <=> Acetoacetyl-CoA. (S)-3-Hydroxybutanoyl-CoA + NAD+ <=> Acetoacetyl-CoA + NADH + H+ (R01975, EC 1.1.1.35). Catalysed by 3-hydroxyacyl-CoA dehydrogenase / enoyl-CoA hydratase / 3-hydroxybutyryl-CoA epimerase: fadJ; 3-hydroxyacyl-CoA dehydrogenase / enoyl-CoA hydratase / 3-hydroxybutyryl-CoA epimerase / enoyl-CoA isomerase: fadB; 3-hydroxyacyl-CoA dehydrogenase: AV940_02790.
Step 28: Acetoacetyl-CoA <=> Acetyl-CoA. 2 Acetyl-CoA <=> CoA + Acetoacetyl-CoA (R00238, EC 2.3.1.16, 2.3.1.9). Catalysed by acetyl-CoA C-acetyltransferase: AV940_02795, AV940_07110; acetyl-CoA acyltransferase: AV940_08850, fadA.

Further reactions:
- Hexadecanoic acid <=> Palmitoyl-CoA. ATP + Hexadecanoic acid + CoA <=> AMP + Palmitoyl-CoA + Diphosphate (R01280, EC 6.2.1.3). Catalysed by long-chain-fatty-acid---CoA ligase: AV940_03755, AV940_12400, AV940_11245.
- (S)-3-Hydroxybutanoyl-CoA <=> (R)-3-Hydroxybutanoyl-CoA (R03276, EC 5.1.2.3). Catalysed by 3-hydroxyacyl-CoA dehydrogenase / enoyl-CoA hydratase / 3-hydroxybutyryl-CoA epimerase: fadJ; 3-hydroxyacyl-CoA dehydrogenase / enoyl-CoA hydratase / 3-hydroxybutyryl-CoA epimerase / enoyl-CoA isomerase: fadB.
- cis,cis-3,6-Dodecadienoyl-CoA <=> trans,cis-Lauro-2,6-dienoyl-CoA (R04756, EC 5.3.3.8). Catalysed by 3-hydroxyacyl-CoA dehydrogenase / enoyl-CoA hydratase / 3-hydroxybutyryl-CoA epimerase / enoyl-CoA isomerase: fadB.
- Primary alcohol <=> Aldehyde. Primary alcohol + NAD+ <=> Aldehyde + NADH + H+ (R00623, EC 1.1.1.1). Catalysed by S-(hydroxymethyl)glutathione dehydrogenase / alcohol dehydrogenase: AV940_15315.
- Aldehyde <=> Fatty acid. Aldehyde + NAD+ + H2O <=> Fatty acid + NADH + H+ (R00631, EC 1.2.1.3). Catalysed by aldehyde dehydrogenase (NAD+): AV940_02510.
- Oxidized rubredoxin => Reduced rubredoxin. 2 Reduced rubredoxin + NAD+ + H+ <=> 2 Oxidized rubredoxin + NADH (R02000, EC 1.18.1.3). Catalysed by 3-phenylpropionate/trans-cinnamate dioxygenase ferredoxin reductase component: AV940_03150.

Modules complete in this genome:
- beta-Oxidation, acyl-CoA synthesis (M00086)
- beta-Oxidation (M00087)
